Glycerophospholipid metabolism in Pontibacillus litoralis JSM 072002

Class: Membrane lipid metabolism. Proteins placed by automatic annotation (unreviewed entries).

Member: glycerol-3-phosphate dehydrogenase [NAD(P)(+)] (EC 1.1.1.94); glycerol-3-phosphate dehydrogenase (NAD(+)) (EC 1.1.1.8). Genes: gpsA (N784_12825, A0A0A5G7F2)
  sn-glycerol 3-phosphate + NAD(+) = dihydroxyacetone phosphate + NADH + H(+) [RHEA:11092]
  sn-glycerol 3-phosphate + NADP(+) = dihydroxyacetone phosphate + NADPH + H(+) [RHEA:11096]
Member: heptaprenylglyceryl phosphate synthase (EC 2.5.1.n9). Genes: pcrB (N784_10975, A0A0A5G534)
  sn-glycerol 1-phosphate + all-trans-heptaprenyl diphosphate = 3-heptaprenyl-sn-glycero-1-phosphate + diphosphate [RHEA:33495]
